beta-Lactam resistance - Paracoccus aestuarii
KEGG pathway paex01501
Organism: Paracoccus aestuarii (Prokaryotes > Bacteria > Alphaproteobacteria > Paracoccus)
Projected from a reference pathway through KEGG orthologs, so not all of it need apply to this organism.
Class: Human Diseases > Drug resistance: antimicrobial

Interactions and regulation (reference wiring, genes placed by orthology)
Key: -> activation, -| inhibition, => induced expression, =| repressed expression, --- binding, -+- dissociation, ..> indirect effect, -/- lost interaction, ... state change.
JHW48_15175 [ompU] -> beta-Lactam antibiotics
beta-Lactam antibiotics -| JHW48_10720 [mrcA]; mrdA; JHW48_12220 [ftsI]; the complex of JHW48_07665 [acrB]/JHW48_09560 [acrB] + JHW48_07660 [acrA]/JHW48_09555 [acrA] + JHW48_04330 [tolC]
beta-Lactam antibiotics -> oppB group (oppB, JHW48_08880 [oppA], JHW48_08870 [oppC], JHW48_08865 [oppD], JHW48_08860 [oppF]) (indirect effect)
oppB group -> JHW48_02680 [nagZ] (indirect effect)

Genes
JHW48_15175: porin [K08720]
JHW48_02680: glycoside hydrolase family 3 protein [K01207; EC 3.2.1.52]
JHW48_08880: peptide ABC transporter substrate-binding protein [K15580]
oppB (JHW48_08875): oligopeptide ABC transporter permease OppB [K15581]
JHW48_08870: ABC transporter permease subunit [K15582]
JHW48_08865: ATP-binding cassette domain-containing protein [K15583]
JHW48_08860: ATP-binding cassette domain-containing protein [K10823]
JHW48_07660: efflux RND transporter periplasmic adaptor subunit [K03585]
JHW48_09555: efflux RND transporter periplasmic adaptor subunit [K03585]
JHW48_07665: efflux RND transporter permease subunit [K18138]
JHW48_09560: efflux RND transporter permease subunit [K18138]
JHW48_04330: TolC family outer membrane protein [K12340]
JHW48_10720: penicillin-binding protein 1A [K05366; EC 2.4.99.28, 3.4.16.4]
mrdA (JHW48_02820): penicillin-binding protein 2 [K05515; EC 3.4.16.4]
JHW48_12220: penicillin-binding protein 2 [K03587; EC 3.4.16.4]
